Arginine and proline metabolism in Caenorhabditis briggsae
Subsystem of Path2Models BMID000000141088, a genome-scale metabolic model of Caenorhabditis briggsae. It holds 34 reactions and 32 genes.
The model assigns no subsystems; reactions are grouped by the KEGG pathway of their KEGG reaction, so a group may be only a fragment of its pathway. Arrows are two-way because the pipeline did not curate directions.

- H(+) + L-glutamine zwitterion + ADP + phosphate <-> NH4(+) + ATP + L-glutamate in the intracellular. L-Glutamate:ammonia ligase (ADP-forming) (EC 6.3.1.2), encoded by CBG13820 or CBG14820 or CBG19879 or CBG20640 or CBG20737 or CBG04264 or CBG13355 or CBG23724. KEGG R00253.
- H2O + NAD(+) + L-glutamate <-> H(+) + NADH(2-) + NH4(+) + 2-oxoglutarate in the intracellular. L-glutamate:NAD+ oxidoreductase (deaminating) (EC 1.4.1.2, 1.4.1.3, 1.4.1.4), encoded by CBG06199 or CBG01975. KEGG R00243.
- H2O + NADP(+) + L-glutamate <-> H(+) + NH4(+) + 2-oxoglutarate + NADPH in the intracellular. L-Glutamate:NADP+ oxidoreductase (deaminating) (EC 1.4.1.13, 1.4.1.2, 1.4.1.3, 1.4.1.4), encoded by CBG06199 or CBG01975. KEGG R00248.
- L-ornithinium(1+) + 2-oxoglutarate <-> L-glutamic 5-semialdehyde zwitterion + L-glutamate in the intracellular. L-Ornithine:2-oxo-acid aminotransferase (EC 2.6.1.13), encoded by CBG09115. KEGG R00667.
- H2O + L-glutamic 5-semialdehyde zwitterion + NAD(+) <-> 2 H(+) + NADH(2-) + L-glutamate in the intracellular. L-Glutamate 5-semialdehyde:NAD+ oxidoreductase (EC 1.5.1.12), encoded by CBG07110. KEGG R00245.
- H2O + L-glutamine zwitterion <-> NH4(+) + L-glutamate in the intracellular. L-Glutamine amidohydrolase (EC 1.4.1.13, 1.4.7.1, 3.5.1.2, 3.5.1.38, 4.3.3.6, 6.3.5.4, 6.3.5.5), encoded by CBG04264 or CBG13355 or CBG23724 or CBG13820 or CBG14820 or CBG19879 or CBG20640 or CBG20737. KEGG R00256.
- 2 H2O + (S)-1-pyrroline-5-carboxylate + NAD(+) <-> H(+) + NADH(2-) + L-glutamate in the intracellular. (S)-1-pyrroline-5-carboxylate:NAD+ oxidoreductase (EC 1.5.1.-, 1.5.1.12), encoded by CBG07110. KEGG R00707.
- 2 H2O + (S)-1-pyrroline-5-carboxylate + NADP(+) <-> H(+) + NADPH + L-glutamate in the intracellular. (S)-1-pyrroline-5-carboxylate:NADP+ oxidoreductase (EC 1.5.1.12), encoded by CBG07110. KEGG R00708.
- 2-oxoglutarate + 4-hydroxy-L-glutamate(1-) <-> L-glutamate + D-4-hydroxy-2-oxoglutarate in the intracellular. L-erythro-4-hydroxyglutamate:2-oxoglutarate aminotransferase (EC 2.6.1.1, 2.6.1.23), encoded by CBG05011 or CBG16248 or CBG22238. KEGG R05052.
- 4-hydroxy-L-glutamate(1-) + oxaloacetate <-> D-4-hydroxy-2-oxoglutarate + D-aspartate(1-) in the intracellular. D-Aspartate:2-oxoglutarate aminotransferase (EC 2.6.1.21), encoded by CBG05011 or CBG16248 or CBG22238. KEGG R05053.
- ATP + L-glutamate <-> L-gamma-glutamyl phosphate(2-) + ADP in the intracellular. ATP:L-glutamate 5-phosphotransferase (EC 2.7.2.11), encoded by CBG00074. KEGG R00239.
- H(+) + L-gamma-glutamyl phosphate(2-) + NADPH <-> L-glutamic 5-semialdehyde zwitterion + NADP(+) + phosphate in the intracellular. L-glutamate-5-semialdehyde:NADP+ 5-oxidoreductase (phosphorylating) (EC 1.2.1.41), encoded by CBG00074. KEGG R03313.
- 2 H(+) + (S)-1-pyrroline-5-carboxylate + NADPH <-> L-proline + NADP(+) in the intracellular. L-Proline:NADP+ 5-oxidoreductase (EC 1.5.1.2), encoded by CBG05881 or CBG16221 or CBG22398. KEGG R01251.
- H(+) + H(+) + NADPH + 1-pyrroline-3-hydroxy-5-carboxylate <-> NADP(+) + trans-4-hydroxy-L-proline zwitterion in the intracellular. trans-4-Hydroxy-L-proline:NADP+ 5-oxidoreductase (EC 1.5.1.12, 1.5.1.2), encoded by CBG05881 or CBG16221. KEGG R03293.
- CO(2) + succinate(2-) + trans-4-hydroxy-L-proline zwitterion <-> L-proline + 2-oxoglutarate + dioxygen in the intracellular. L-Proline,2-oxoglutarate:oxygen oxidoreductase (4-hydroxylating) (EC 1.14.11.-, 1.14.11.2, 1.14.11.29), encoded by CBG06252 or CBG13195. KEGG R01252.
- H(+) + hydrogen peroxide + 1-pyrroline-2-carboxylate <-> dioxygen + D-proline zwitterion in the intracellular. D-Proline:oxygen oxidoreductase (EC 1.4.3.3), encoded by CBG13882. KEGG R02894.
- H(+) + 4-hydroxy-1-pyrroline-2-carboxylate + hydrogen peroxide <-> cis-4-hydroxy-D-proline zwitterion + dioxygen in the intracellular. cis-4-Hydroxy-D-proline:oxygen oxidoreductase (deaminating) (EC 1.4.3.3), encoded by CBG13882. KEGG R04221.
- H(+) + H(+) + NADH(2-) + (S)-1-pyrroline-5-carboxylate <-> L-proline + NAD(+) in the intracellular. L-Proline:NAD+ 5-oxidoreductase (EC 1.5.1.2, 1.5.99.8), encoded by CBG05881 or CBG16221 or CBG22398. KEGG R01248.
- H(+) + H(+) + NADH(2-) + 1-pyrroline-3-hydroxy-5-carboxylate <-> NAD(+) + trans-4-hydroxy-L-proline zwitterion in the intracellular. trans-4-Hydroxy-L-proline:NAD+ 5-oxidoreductase (EC 1.5.1.12, 1.5.1.2), encoded by CBG05881 or CBG16221. KEGG R03291.
- H(+) + FADH2 + 1-pyrroline-3-hydroxy-5-carboxylate <-> trans-4-hydroxy-L-proline zwitterion + FAD in the intracellular. trans-4-Hydroxy-L-proline:(acceptor) oxidoreductase (EC 1.5.-.-, 1.5.1.12, 1.5.99.8), encoded by CBG05881 or CBG16221. KEGG R03295.
- 2 H2O + NAD(+) + 1-pyrroline-3-hydroxy-5-carboxylate <-> H(+) + NADH(2-) + 4-hydroxy-L-glutamate(1-) in the intracellular. L-1-Pyrroline-3-hydroxy-5-carboxylate:NAD+ oxidoreductase (EC 1.5.1.-, 1.5.1.12), encoded by CBG07110. KEGG R04444.
- 2 H2O + NADP(+) + 1-pyrroline-3-hydroxy-5-carboxylate <-> H(+) + 4-hydroxy-L-glutamate(1-) + NADPH in the intracellular. L-1-Pyrroline-3-hydroxy-5-carboxylate:NADP+ oxidoreductase (EC 1.5.1.12), encoded by CBG07110. KEGG R04445.
- H2O + L-4-hydroxyglutamate semialdehyde + NAD(+) <-> 2 H(+) + NADH(2-) + 4-hydroxy-L-glutamate(1-) in the intracellular. L-erythro-4-Hydroxyglutamate:NAD+ oxidoreductase (EC 1.5.1.12, 1.5.99.8), encoded by CBG07110 or CBG22398. KEGG R05051.
- H2O + 4-ammoniobutanal + NAD(+) <-> 2 H(+) + NADH(2-) + 4-aminobutanoate in the intracellular. 4-aminobutanal:NAD+ 1-oxidoreductase (EC 1.2.1.-, 1.2.1.19, 1.2.1.3), encoded by CBG09070 or CBG09190 or CBG18932 or CBG23008. KEGG R02549.
- H2O + 4-ammoniobutanal + NADP(+) <-> 2 H(+) + 4-aminobutanoate + NADPH in the intracellular. 4-Aminobutyraldehyde:NAD+ oxidoreductase (EC 1.2.1.3), encoded by CBG09070 or CBG09190 or CBG18932 or CBG23008. KEGG R01986.
- 2 H(+) + NADH(2-) + 4-acetamidobutanoate <-> 4-acetamidobutanal + H2O + NAD(+) in the intracellular. N4-Acetylaminobutanal:NAD+ oxidoreductase (EC 1.2.1.3), encoded by CBG09070 or CBG09190 or CBG18932 or CBG23008. KEGG R05050.
- H(+) + AH2 + (S)-1-pyrroline-5-carboxylate <-> L-proline + an oxidized electron acceptor in the intracellular. L-proline:(acceptor) oxidoreductase (EC 1.5.99.8), encoded by CBG22398 or CBG05881 or CBG16221. KEGG R01253.
- L-ornithinium(1+) + N-acetyl-L-glutamate(2-) <-> N(2)-acetyl-L-ornithine zwitterion + L-glutamate in the intracellular. N2-Acetyl-L-ornithine:L-glutamate N-acetyltransferase (EC 2.3.1.35), encoded by CBG17687. KEGG R02282.
- H2O + N(2)-acetyl-L-ornithine zwitterion <-> L-ornithinium(1+) + acetate in the intracellular. N2-Acetyl-L-ornithine amidohydrolase (EC 3.5.1.14, 3.5.1.16), encoded by CBG17687. KEGG R00669.
- H(+) + L-ornithinium(1+) <-> putrescine + CO(2) in the intracellular. L-ornithine carboxy-lyase (putrescine-forming) (EC 4.1.1.17), encoded by CBG19040. KEGG R00670.
- H(+) + S-adenosyl-L-methionine <-> CO(2) + S-adenosylmethioninaminium in the intracellular. S-adenosyl-L-methionine carboxy-lyase [(5-deoxy-5-adenosyl)(3-aminopropyl)methylsulfonium-forming] (EC 4.1.1.50), encoded by CBG18863. KEGG R00178.
- H(+) + spermidine(3+) + 5'-S-methyl-5'-thioadenosine <-> putrescine + S-adenosylmethioninaminium in the intracellular. S-adenosylmethioninamine:putrescine 3-aminopropyltransferase (EC 2.5.1.16), encoded by CBG07888. KEGG R01920.
- H(+) + 5'-S-methyl-5'-thioadenosine + spermine(4+) <-> spermidine(3+) + S-adenosylmethioninaminium in the intracellular. S-adenosylmethioninamine:spermidine 3-aminopropyltransferase (EC 2.5.1.16, 2.5.1.22), encoded by CBG07888. KEGG R02869.
- H(+) + ADP + N-phosphocreatinate(2-) <-> ATP + creatine zwitterion in the intracellular. ATP:creatine N-phosphotransferase (EC 2.7.3.2), encoded by CBG04174 or CBG11000. KEGG R01881.